# Amino acid metabolism > biosynthesis > pyruvate family > pyruvate-derived amino acids > leucine > isopropylmalate isomerase heterodimer > small subunit

Organism: Aegilops tauschii
Source: MapMan bin assignment (PLAZA 5.0)

Genes assigned to this bin (1):
- AET6Gv20634700

Identifier: 4.1.3.2.5.2.2
Parent bin: Amino acid metabolism > biosynthesis > pyruvate family > pyruvate-derived amino acids > leucine > isopropylmalate isomerase heterodimer
